# Cell wall organisation > hemicellulose > arabinogalactan > modification > beta-1,3-galactosidase (GH43)

Organism: Trochodendron aralioides
Source: MapMan bin assignment (PLAZA 5.0)

Genes assigned to this bin (2):
- TAR381G1581
- TAR625G1105

Identifier: 21.2.5.2.1
Parent bin: Cell wall organisation > hemicellulose > arabinogalactan > modification
